Organism: Streptomyces adustus. Proteins placed by automatic annotation (unreviewed entries).

Sub-pathway: L-histidine from 5-phospho-alpha-D-ribose 1-diphosphate
Step 1 of 9: ATP phosphoribosyltransferase (EC 2.4.2.17). Genes: hisG (FNH09_30785, A0A5N8VJS9)
  1-(5-phospho-beta-D-ribosyl)-ATP + diphosphate = 5-phospho-alpha-D-ribose 1-diphosphate + ATP [RHEA:18473]
Step 2 of 9: phosphoribosyl-ATP diphosphatase (EC 3.6.1.31). Genes: hisE (FNH09_30780, A0A5N8VJP8)
  1-(5-phospho-beta-D-ribosyl)-ATP + H2O = 1-(5-phospho-beta-D-ribosyl)-5'-AMP + diphosphate + H(+) [RHEA:22828]
Step 3 of 9: phosphoribosyl-AMP cyclohydrolase (EC 3.5.4.19); phosphoribosyl-ATP diphosphatase (EC 3.6.1.31). Genes: hisI (FNH09_40180, A0A5N8VT38)
  1-(5-phospho-beta-D-ribosyl)-5'-AMP + H2O = 1-(5-phospho-beta-D-ribosyl)-5-[(5-phospho-beta-D-ribosylamino)methylideneamino]imidazole-4-carboxamide [RHEA:20049]
  1-(5-phospho-beta-D-ribosyl)-ATP + H2O = 1-(5-phospho-beta-D-ribosyl)-5'-AMP + diphosphate + H(+) [RHEA:22828]
Step 4 of 9: 1-(5-phosphoribosyl)-5-[(5-phosphoribosylamino)methylideneamino]imidazole-4-carboxamide isomerase (EC 5.3.1.16); phosphoribosylanthranilate isomerase (EC 5.3.1.24). Genes: priA (FNH09_33820, A0A5N8VMP4)
  1-(5-phospho-beta-D-ribosyl)-5-[(5-phospho-beta-D-ribosylamino)methylideneamino]imidazole-4-carboxamide = 5-[(5-phospho-1-deoxy-D-ribulos-1-ylimino)methylamino]-1-(5-phospho-beta-D-ribosyl)imidazole-4-carboxamide [RHEA:15469]
  N-(5-phospho-beta-D-ribosyl)anthranilate = 1-(2-carboxyphenylamino)-1-deoxy-D-ribulose 5-phosphate [RHEA:21540]
Step 5 of 9: imidazole glycerol-phosphate synthase (EC 4.3.2.10). Genes: hisF (FNH09_33810, A0A5N8VL96)
  5-[(5-phospho-1-deoxy-D-ribulos-1-ylimino)methylamino]-1-(5-phospho-beta-D-ribosyl)imidazole-4-carboxamide + L-glutamine = D-erythro-1-(imidazol-4-yl)glycerol 3-phosphate + 5-amino-1-(5-phospho-beta-D-ribosyl)imidazole-4-carboxamide + L-glutamate + H(+) [RHEA:24793]
Step 5 of 9: imidazole glycerol-phosphate synthase (EC 4.3.2.10); glutaminase (EC 3.5.1.2). Genes: hisH (FNH09_33825, A0A5N8VL90)
  5-[(5-phospho-1-deoxy-D-ribulos-1-ylimino)methylamino]-1-(5-phospho-beta-D-ribosyl)imidazole-4-carboxamide + L-glutamine = D-erythro-1-(imidazol-4-yl)glycerol 3-phosphate + 5-amino-1-(5-phospho-beta-D-ribosyl)imidazole-4-carboxamide + L-glutamate + H(+) [RHEA:24793]
  L-glutamine + H2O = L-glutamate + NH4(+) [RHEA:15889]
Step 6 of 9: imidazoleglycerol-phosphate dehydratase (EC 4.2.1.19). Genes: hisB (FNH09_33830, A0A5N8VPK2)
  D-erythro-1-(imidazol-4-yl)glycerol 3-phosphate = 3-(imidazol-4-yl)-2-oxopropyl phosphate + H2O [RHEA:11040]
Step 7 of 9: histidinol-phosphate transaminase (EC 2.6.1.9). Genes: hisC (FNH09_33835, A0A5N8VQD5)
  L-histidinol phosphate + 2-oxoglutarate = 3-(imidazol-4-yl)-2-oxopropyl phosphate + L-glutamate [RHEA:23744]
Step 8 of 9: histidinol-phosphatase (EC 3.1.3.15). Genes: hisN (FNH09_35470, A0A5N8VR40)
  L-histidinol phosphate + H2O = L-histidinol + phosphate [RHEA:14465]
Step 9 of 9: histidinol dehydrogenase (EC 1.1.1.23). Genes: hisD (FNH09_33840, A0A5N8VMN6)
  L-histidinol + 2 NAD(+) + H2O = L-histidine + 2 NADH + 3 H(+) [RHEA:20641]

Pathway: L-histidine biosynthesis (amino-acid biosynthesis) in Streptomyces adustus.
